Organism: Paecilomyces variotii No. 5. Proteins placed by automatic annotation (unreviewed entries).

Member. Genes: PVAR5_8761 (V5FPQ3)
  ATP + H2O = ADP + phosphate + H(+) [RHEA:13065]
Other members. Genes: MEF1 (PVAR5_4697, V5FVF8)

Pathway: polypeptide chain elongation (protein biosynthesis) in Paecilomyces variotii No. 5.
